# Cysteine and methionine metabolism - Thalassovita gelatinovora
KEGG pathway tgl00270
Organism: Thalassovita gelatinovora (Prokaryotes > Bacteria > Alphaproteobacteria > Thalassovita)
The steps and any description are KEGG's general ones. This genome's genes are matched to them by orthology.
Class: Metabolism > Amino acid metabolism

Methionine biosynthesis, aspartate => homoserine => methionine (module M00017, partly present)
1. L-Aspartate => 4-Phospho-L-aspartate. ATP + L-Aspartate <=> ADP + 4-Phospho-L-aspartate (R00480, EC 2.7.2.4). Catalysed by aspartate kinase: HFZ77_04645, HFZ77_07250.
2. 4-Phospho-L-aspartate => L-Aspartate 4-semialdehyde. L-Aspartate 4-semialdehyde + Orthophosphate + NADP+ <=> 4-Phospho-L-aspartate + NADPH + H+ (R02291, EC 1.2.1.11). Catalysed by aspartate-semialdehyde dehydrogenase: HFZ77_09700.
3. L-Aspartate 4-semialdehyde <=> L-Homoserine. L-Homoserine + NAD+ <=> L-Aspartate 4-semialdehyde + NADH + H+ (R01773, EC 1.1.1.3). Catalysed by homoserine dehydrogenase: HFZ77_06355. Alternatively: L-Homoserine + NADP+ <=> L-Aspartate 4-semialdehyde + NADPH + H+ (R01775, EC 1.1.1.3). Catalysed by homoserine dehydrogenase: HFZ77_06355.
4. L-Homoserine <=> O-Succinyl-L-homoserine. Succinyl-CoA + L-Homoserine <=> CoA + O-Succinyl-L-homoserine (R01777, EC 2.3.1.46). Catalysed by homoserine O-acetyltransferase/O-succinyltransferase: HFZ77_16740; homoserine O-succinyltransferase/O-acetyltransferase: HFZ77_01815.
5. O-Succinyl-L-homoserine => L-Cystathionine. Reaction R03260. No gene is listed for this step.
6. From the product of step 3: L-Homoserine => O-Phospho-L-homoserine. Reaction R01771. No gene is listed for this step.
7. O-Phospho-L-homoserine => L-Cystathionine. Reaction R13363. No gene is listed for this step.
8. L-Cystathionine => L-Homocysteine. L-Cystathionine + H2O <=> L-Homocysteine + Ammonia + Pyruvate (R01286, EC 4.4.1.13). Catalysed by cysteine-S-conjugate beta-lyase: HFZ77_13665.
9. L-Homocysteine => L-Methionine. 5-Methyltetrahydrofolate + L-Homocysteine <=> Tetrahydrofolate + L-Methionine (R00946, EC 2.1.1.13). Catalysed by 5-methyltetrahydrofolate--homocysteine methyltransferase: bmt (HFZ77_00780), metH (HFZ77_01310), HFZ77_01615.

Methionine degradation (module M00035, partly present)
1. L-Methionine => S-Adenosyl-L-methionine. Orthophosphate + Diphosphate + S-Adenosyl-L-methionine <=> ATP + L-Methionine + H2O (R00177, EC 2.5.1.6). Catalysed by S-adenosylmethionine synthetase: HFZ77_15080.
2. S-Adenosyl-L-methionine => S-Adenosyl-L-homocysteine. S-Adenosyl-L-methionine + DNA cytosine <=> S-Adenosyl-L-homocysteine + 5-Methylcytosine in DNA (R04858, EC 2.1.1.37). Catalysed by DNA (cytosine-5)-methyltransferase 1: HFZ77_03490, HFZ77_04375, HFZ77_14215.
3. S-Adenosyl-L-homocysteine => L-Homocysteine. S-Adenosyl-L-homocysteine + H2O <=> Adenosine + L-Homocysteine (R00192, EC 3.13.2.1). Catalysed by adenosylhomocysteinase: HFZ77_11390.
4. L-Serine + L-Homocysteine => L-Cystathionine. Reaction R01290. No gene is listed for this step.

Further reactions
5'-Methylthioadenosine => S-Methyl-5-thio-D-ribose 1-phosphate. 5'-Methylthioadenosine + Orthophosphate <=> Adenine + S-Methyl-5-thio-D-ribose 1-phosphate (R01402, EC 2.4.2.28). Catalysed by 5'-methylthioadenosine phosphorylase: HFZ77_07280; purine-nucleoside/S-methyl-5'-thioadenosine phosphorylase / adenosine deaminase: pgeF (HFZ77_14080).
L-Serine <=> O-Acetyl-L-serine. L-Serine + Acetyl-CoA <=> O-Acetyl-L-serine + CoA (R00586, EC 2.3.1.30). Catalysed by serine O-acetyltransferase: cysE (HFZ77_03080).
L-Methionine => Methanethiol. L-Methionine + H2O <=> Methanethiol + Ammonia + 2-Oxobutanoate (R00654, EC 4.4.1.11). Catalysed by methionine-gamma-lyase: HFZ77_05790.
Methanethiol => L-Methionine. O-Acetyl-L-homoserine + Methanethiol <=> L-Methionine + Acetate (R00651, EC 2.5.1.49). Catalysed by O-acetylhomoserine (thiol)-lyase: HFZ77_18560.
L-Homoserine => O-Acetyl-L-homoserine. Acetyl-CoA + L-Homoserine <=> CoA + O-Acetyl-L-homoserine (R01776, EC 2.3.1.31). Catalysed by homoserine O-acetyltransferase/O-succinyltransferase: HFZ77_16740; homoserine O-succinyltransferase/O-acetyltransferase: HFZ77_01815.
O-Acetyl-L-homoserine => L-Homocysteine. O-Acetyl-L-homoserine + Hydrogen sulfide <=> L-Homocysteine + Acetate (R01287, EC 2.5.1.49). Catalysed by O-acetylhomoserine (thiol)-lyase: HFZ77_18560.
O-Acetyl-L-homoserine => L-Homocysteine. O-Acetyl-L-homoserine + Thiosulfate + Thioredoxin + H+ <=> L-Homocysteine + Sulfite + Thioredoxin disulfide + Acetate (R02026). Catalysed by O-acetylhomoserine (thiol)-lyase: HFZ77_18560.
2-Oxobutanoate <=> (S)-2-Aminobutanoate. (S)-2-Aminobutanoate + 2-Oxoglutarate <=> 2-Oxobutanoate + L-Glutamate (R10991, EC 2.6.1.42). Catalysed by branched-chain amino acid aminotransferase: HFZ77_06160, HFZ77_08675, HFZ77_11060, HFZ77_17370.
(S)-2-Aminobutanoate => gamma-L-Glutamyl-L-2-aminobutyrate. ATP + L-Glutamate + (S)-2-Aminobutanoate <=> ADP + Orthophosphate + gamma-L-Glutamyl-L-2-aminobutyrate (R10993, EC 6.3.2.2). Catalysed by glutamate---cysteine ligase: HFZ77_15905.
O-Succinyl-L-homoserine => L-Homocysteine. O-Succinyl-L-homoserine + Hydrogen sulfide <=> L-Homocysteine + Succinate (R01288, EC 2.5.1.-). Catalysed by O-succinylhomoserine sulfhydrylase: HFZ77_05520.
L-Cysteine <=> Pyruvate. L-Cysteine + H2O <=> Hydrogen sulfide + Pyruvate + Ammonia (R00782, EC 4.4.1.13). Catalysed by cysteine-S-conjugate beta-lyase: HFZ77_13665.
3-Sulfino-L-alanine => 3-Sulfinylpyruvate. 3-Sulfino-L-alanine + 2-Oxoglutarate <=> 3-Sulfinylpyruvate + L-Glutamate (R02619, EC 2.6.1.1). Catalysed by aspartate aminotransferase: HFZ77_17250; aspartate aminotransferase: HFZ77_10385.
Mercaptopyruvate => Pyruvate. Mercaptopyruvate + Thioredoxin <=> Hydrogen sulfide + Pyruvate + Thioredoxin disulfide (R03105, EC 2.8.1.2). Catalysed by thiosulfate/3-mercaptopyruvate sulfurtransferase: sseA (HFZ77_10390), HFZ77_18220.
L-Cysteine <=> Mercaptopyruvate. L-Cysteine + 2-Oxoglutarate <=> Mercaptopyruvate + Glutamate (R00896, EC 2.6.1.1). Catalysed by aspartate aminotransferase: HFZ77_17250; aspartate aminotransferase: HFZ77_10385.
L-Cysteate <=> 3-Sulfopyruvate. L-Cysteate + 2-Oxoglutarate <=> 3-Sulfopyruvate + L-Glutamate (R02433, EC 2.6.1.1). Catalysed by aspartate aminotransferase: HFZ77_17250; aspartate aminotransferase: HFZ77_10385.
L-Cystine => Thiocysteine. L-Cystine + H2O <=> Pyruvate + Ammonia + Thiocysteine (R02408, EC 4.4.1.13). Catalysed by cysteine-S-conjugate beta-lyase: HFZ77_13665.
L-Serine => Dehydroalanine. L-Serine <=> Dehydroalanine + H2O (R00590, EC 4.3.1.17). Catalysed by L-serine dehydratase: HFZ77_05630.
O-Phospho-L-serine <=> 3-Phosphonooxypyruvate. O-Phospho-L-serine + 2-Oxoglutarate <=> 3-Phosphonooxypyruvate + L-Glutamate (R04173, EC 2.6.1.52). Catalysed by phosphoserine aminotransferase: HFZ77_12520.
3-Phosphonooxypyruvate <=> 3-Phospho-D-glycerate. 3-Phospho-D-glycerate + NAD+ <=> 3-Phosphonooxypyruvate + NADH + H+ (R01513, EC 1.1.1.95). Catalysed by D-3-phosphoglycerate dehydrogenase / 2-oxoglutarate reductase: HFZ77_12525.
(2R)-3-Sulfolactate <=> 3-Sulfopyruvate. (2R)-3-Sulfolactate + NAD+ <=> 3-Sulfopyruvate + NADH + H+ (R07136, EC 1.1.1.37). Catalysed by malate dehydrogenase: mdh (HFZ77_08425).

Other genes on the map
HFZ77_00910: cysteine synthase

Modules complete in this genome
Cysteine biosynthesis, serine => cysteine (M00021)
